Gut microbiome atlas model msp_0869: Phenylalanine, tyrosine and tryptophan biosynthesis
Organism: unclassified Acidaminococcaceae (metagenomic species pangenome msp_0869)
17 reactions.
The model file names no subsystems; reactions are grouped by the subsystem or pathway that their identifiers have in BiGG, VMH, KEGG or MetaCyc, so a group may be only a fragment of its pathway.

1. L-Serine hydro-lyase (adding indoleglycerol-phosphate) (rxn00474), EC 4.2.1.20
   L-Serine + indol → H2O + L-Tryptophan  (cytosol)

2. L-Arogenate hydro-lyase (decarboxylating) (rxn00490), EC 4.2.1.51, 4.2.1.91
   H+ + Pretyrosine → H2O + CO2 + L-Phenylalanine  (cytosol)

3. L-Aspartate:2-oxoglutarate aminotransferase (rxn01270), EC 2.6.1.57, 2.6.1.78
   Oxaloacetate + Pretyrosine ⇌ L-Aspartate + Prephenate  (cytosol)

4. Prephenate hydro-lyase (decarboxylating) (rxn01000), EC 4.2.1.51, 4.2.1.91
   H+ + Prephenate → H2O + CO2 + Phenylpyruvate  (cytosol)

5. Prephenate:NAD+ oxidoreductase(decarboxylating) (rxn01268), EC 1.3.1.12, 1.3.1.43, 1.3.1.52
   NAD + Prephenate → NADH + CO2 + p-hydroxyphenylpyruvate  (cytosol)

6. Phosphoenolpyruvate:D-erythrose-4-phosphate (rxn01332), EC 2.5.1.54, 4.1.2.15
   H2O + Phosphoenolpyruvate + D-Erythrose4-phosphate → Phosphate + H+ + DAHP  (cytosol)

7. 2-Dehydro-3-deoxy-D-arabino-heptonate 7-phosphate phosphate-lyase (rxn02212), EC 4.2.3.4, 4.6.1.3
   DAHP → Phosphate + H+ + 5-Dehydroquinate  (cytosol)

8. 3-Dehydroquinate hydro-lyase (rxn02213), EC 4.2.1.10
   5-Dehydroquinate → H2O + 3-Dehydroshikimate  (cytosol)

9. Shikimate:NADP+ 5-oxidoreductase (rxn01740), EC 1.1.1.25, 1.1.1.282
   NADP + Shikimate ⇌ NADPH + H+ + 3-Dehydroshikimate  (cytosol)

10. (1S,2R)-1-C-(indol-3-yl)glycerol 3-phosphate (rxn01682), EC 4.1.2.8, 4.2.1.20
   Glyceraldehyde3-phosphate + indol → Indoleglycerol phosphate  (cytosol)

11. ATP:shikimate 3-phosphotransferase (rxn01739), EC 2.7.1.71
   ATP + Shikimate → ADP + 3-phosphoshikimate  (cytosol)

12. Phosphoenolpyruvate:3-phosphoshikimate (rxn02476), EC 2.5.1.19
   Phosphoenolpyruvate + 3-phosphoshikimate ⇌ Phosphate + H+ + 5-O--1-Carboxyvinyl-3-phosphoshikimate  (cytosol)

13. 5-O-(1-Carboxyvinyl)-3-phosphoshikimate phosphate-lyase (rxn01255), EC 4.2.3.5
   5-O--1-Carboxyvinyl-3-phosphoshikimate → Phosphate + H+ + Chorismate  (cytosol)

14. Chorismate pyruvate-lyase (amino-accepting) (rxn00726), EC 4.1.3.27
   NH3 + Chorismate → H2O + Pyruvate + H+ + Anthranilate  (cytosol)

15. N-(5-Phospho-D-ribosyl)anthranilate:pyrophosphate (rxn00791), EC 2.4.2.18
   Anthranilate + PRPP → PPi + N-5-phosphoribosyl-anthranilate  (cytosol)

16. Chorismate pyruvate-lyase (amino-accepting) (rxn00727), EC 4.1.3.27
   L-Glutamine + Chorismate → Pyruvate + L-Glutamate + H+ + Anthranilate  (cytosol)

17. Chorismate pyruvatemutase (rxn01256), EC 5.4.99.5
   Chorismate → Prephenate  (cytosol)